Organism: Eutrema salsugineum
Source: PlantRegMap
Method: promoter motif matches that lie in conserved elements or pass the FunTFBS conservation filter

Targets with a functional binding site (FunTFBS) (65):
Thhalv10001830m.g, Thhalv10002140m.g, Thhalv10004014m.g, Thhalv10004356m.g, Thhalv10004616m.g, Thhalv10004664m.g, Thhalv10005601m.g, Thhalv10005818m.g, Thhalv10005934m.g, Thhalv10006033m.g, Thhalv10006125m.g, Thhalv10006224m.g, Thhalv10006487m.g, Thhalv10006932m.g, Thhalv10007025m.g, Thhalv10007400m.g, Thhalv10007834m.g, Thhalv10008465m.g, Thhalv10008492m.g, Thhalv10008553m.g, Thhalv10008899m.g, Thhalv10009159m.g, Thhalv10010115m.g, Thhalv10010256m.g, Thhalv10010342m.g,
Thhalv10010689m.g, Thhalv10010830m.g, Thhalv10011162m.g, Thhalv10011223m.g, Thhalv10011723m.g, Thhalv10012459m.g, Thhalv10012638m.g, Thhalv10012742m.g, Thhalv10013665m.g, Thhalv10013669m.g, Thhalv10013906m.g, Thhalv10014557m.g, Thhalv10014669m.g, Thhalv10014996m.g, Thhalv10015155m.g, Thhalv10016366m.g, Thhalv10016891m.g, Thhalv10017048m.g, Thhalv10017310m.g, Thhalv10018196m.g, Thhalv10018824m.g, Thhalv10018855m.g, Thhalv10019408m.g, Thhalv10019530m.g, Thhalv10020400m.g,
Thhalv10020681m.g, Thhalv10021081m.g, Thhalv10021316m.g, Thhalv10022396m.g, Thhalv10023243m.g, Thhalv10023945m.g, Thhalv10024070m.g, Thhalv10024441m.g, Thhalv10024579m.g, Thhalv10025235m.g, Thhalv10025476m.g, Thhalv10025480m.g, Thhalv10026244m.g, Thhalv10027256m.g, Thhalv10027776m.g

Targets with a motif in a conserved element (226):
Thhalv10020180m.g, Thhalv10021666m.g, Thhalv10004329m.g, Thhalv10026576m.g, Thhalv10016901m.g, Thhalv10013684m.g, Thhalv10028584m.g, Thhalv10009274m.g, Thhalv10018212m.g, Thhalv10017727m.g, Thhalv10001283m.g, Thhalv10010438m.g, Thhalv10017859m.g, Thhalv10018266m.g, Thhalv10005353m.g, Thhalv10006266m.g, Thhalv10020272m.g, Thhalv10013404m.g, Thhalv10021994m.g, Thhalv10005844m.g, Thhalv10007148m.g, Thhalv10017138m.g, Thhalv10015494m.g, Thhalv10020555m.g, Thhalv10001229m.g,
Thhalv10020821m.g, Thhalv10010308m.g, Thhalv10005386m.g, Thhalv10007970m.g, Thhalv10018399m.g, Thhalv10014406m.g, Thhalv10013869m.g, Thhalv10022796m.g, Thhalv10004488m.g, Thhalv10001548m.g, Thhalv10002842m.g, Thhalv10024200m.g, Thhalv10001295m.g, Thhalv10016604m.g, Thhalv10015967m.g, Thhalv10010268m.g, Thhalv10011468m.g, Thhalv10004304m.g, Thhalv10016319m.g, Thhalv10006310m.g, Thhalv10003723m.g, Thhalv10016035m.g, Thhalv10010325m.g, Thhalv10026440m.g, Thhalv10024614m.g,
Thhalv10009276m.g, Thhalv10018992m.g, Thhalv10022150m.g, Thhalv10016410m.g, Thhalv10011495m.g, Thhalv10000079m.g, Thhalv10026016m.g, Thhalv10004040m.g, Thhalv10024327m.g, Thhalv10017752m.g, Thhalv10006551m.g, Thhalv10013737m.g, Thhalv10008195m.g, Thhalv10022170m.g, Thhalv10016695m.g, Thhalv10009798m.g, Thhalv10025013m.g, Thhalv10021323m.g, Thhalv10016586m.g, Thhalv10024887m.g, Thhalv10001725m.g, Thhalv10012909m.g, Thhalv10002502m.g, Thhalv10024611m.g, Thhalv10016528m.g,
Thhalv10025300m.g, Thhalv10006094m.g, Thhalv10012764m.g, Thhalv10022643m.g, Thhalv10020613m.g, Thhalv10020513m.g, Thhalv10011375m.g, Thhalv10006122m.g, Thhalv10022648m.g, Thhalv10024457m.g, Thhalv10023300m.g, Thhalv10008205m.g, Thhalv10021726m.g, Thhalv10000057m.g, Thhalv10023088m.g, Thhalv10029061m.g, Thhalv10015190m.g, Thhalv10005528m.g, Thhalv10002545m.g, Thhalv10023363m.g, Thhalv10006085m.g, Thhalv10024525m.g, Thhalv10024603m.g, Thhalv10026974m.g, Thhalv10016957m.g,
Thhalv10016363m.g, Thhalv10011396m.g, Thhalv10005552m.g, Thhalv10026418m.g, Thhalv10005117m.g, Thhalv10008066m.g, Thhalv10021968m.g, Thhalv10010386m.g, Thhalv10002401m.g, Thhalv10006136m.g, Thhalv10026744m.g, Thhalv10014039m.g, Thhalv10026325m.g, Thhalv10023588m.g, Thhalv10017816m.g, Thhalv10003692m.g, Thhalv10003519m.g, Thhalv10013148m.g, Thhalv10020295m.g, Thhalv10001593m.g, Thhalv10024149m.g, Thhalv10001012m.g, Thhalv10007057m.g, Thhalv10001004m.g, Thhalv10012838m.g,
Thhalv10013963m.g, Thhalv10022264m.g, Thhalv10017974m.g, Thhalv10016844m.g, Thhalv10003724m.g, Thhalv10027398m.g, Thhalv10010956m.g, Thhalv10021564m.g, Thhalv10010625m.g, Thhalv10004065m.g, Thhalv10019432m.g, Thhalv10008684m.g, Thhalv10017288m.g, Thhalv10029460m.g, Thhalv10008363m.g, Thhalv10007636m.g, Thhalv10024067m.g, Thhalv10020585m.g, Thhalv10001575m.g, Thhalv10023125m.g, Thhalv10010400m.g, Thhalv10003842m.g, Thhalv10001599m.g, Thhalv10018005m.g, Thhalv10023373m.g,
Thhalv10007504m.g, Thhalv10025853m.g, Thhalv10007270m.g, Thhalv10009712m.g, Thhalv10025767m.g, Thhalv10013581m.g, Thhalv10011654m.g, Thhalv10008999m.g, Thhalv10025838m.g, Thhalv10026246m.g, Thhalv10015177m.g, Thhalv10015160m.g, Thhalv10007989m.g, Thhalv10024967m.g, Thhalv10013811m.g, Thhalv10010834m.g, Thhalv10004621m.g, Thhalv10024632m.g, Thhalv10020348m.g, Thhalv10005112m.g, Thhalv10007137m.g, Thhalv10017418m.g, Thhalv10009263m.g, Thhalv10004576m.g, Thhalv10013463m.g,
Thhalv10022703m.g, Thhalv10002619m.g, Thhalv10011228m.g, Thhalv10009585m.g, Thhalv10028353m.g, Thhalv10025915m.g, Thhalv10007266m.g, Thhalv10007234m.g, Thhalv10011813m.g, Thhalv10015355m.g, Thhalv10018583m.g, Thhalv10015250m.g, Thhalv10017882m.g, Thhalv10022331m.g, Thhalv10018104m.g, Thhalv10001270m.g, Thhalv10000004m.g, Thhalv10007846m.g, Thhalv10017390m.g, Thhalv10023665m.g, Thhalv10024383m.g, Thhalv10011772m.g, Thhalv10018557m.g, Thhalv10007411m.g, Thhalv10006205m.g,
Thhalv10012858m.g, Thhalv10002855m.g, Thhalv10026649m.g, Thhalv10013815m.g, Thhalv10000944m.g, Thhalv10024940m.g, Thhalv10024705m.g, Thhalv10006777m.g, Thhalv10014209m.g, Thhalv10015344m.g, Thhalv10004053m.g, Thhalv10000899m.g, Thhalv10001755m.g, Thhalv10012920m.g, Thhalv10022752m.g, Thhalv10027730m.g, Thhalv10005743m.g, Thhalv10018192m.g, Thhalv10007711m.g, Thhalv10016848m.g, Thhalv10015959m.g, Thhalv10001567m.g, Thhalv10001320m.g, Thhalv10002427m.g, Thhalv10017175m.g,
Thhalv10025860m.g

Regulon: Thhalv10009672m.g targets
